Propanoate metabolism in Parvibacter caecicola NM48 B13
Subsystem of AGORA2 Parvibacter caecicola NM48 B13, a genome-scale metabolic model of Parvibacter caecicola NM48 B13, version 2.01. It holds 4 reactions and 7 genes.
Reactions are grouped by the subsystem they have in other AGORA2 strains.

1. Acetoacetyl Coenzyme A:Acetate Coa-Transferase (AACOAT), EC 6.2.1.16
   Acetoacetate + ATP + Coenzyme A => Acetoacetyl-CoA + AMP + Diphosphate  (cytoplasm)
   Genes: (Parvibacter_caecicola_NM48_B13__.RAST.CDS.1587 or Parvibacter_caecicola_NM48_B13__.RAST.CDS.1191 or Parvibacter_caecicola_NM48_B13__.RAST.CDS.1462) and unknown gene

2. Acetate Coenzyme A Ligase (ADP-Forming) (ACCOAL), EC 6.2.1.13
   ATP + Coenzyme A + Propionate => ADP + hydrogenphosphate + Propanoyl-CoA  (cytoplasm)
   Genes: unknown gene and Parvibacter_caecicola_NM48_B13__.RAST.CDS.34

3. Phosphate acetyltransferase (PTA2), EC 2.3.1.8
   hydrogenphosphate + Propanoyl-CoA => Coenzyme A + Propanoyl phosphate  (cytoplasm)
   Genes: Parvibacter_caecicola_NM48_B13__.RAST.CDS.157

4. Propionate kinase (PPAKr), EC 2.7.2.1
   ADP + Propanoyl phosphate <=> ATP + Propionate  (cytoplasm)
   Genes: Parvibacter_caecicola_NM48_B13__.RAST.CDS.1286 or Parvibacter_caecicola_NM48_B13__.RAST.CDS.158